# Bacillus sp. SUBG0010

Carbohydrate-active enzymes of this genome, by CAZy family (locus or protein name [GenBank protein]).
Taxonomy ID: 2200762
Lineage: cellular organisms; Bacteria; Bacillati; Bacillota; Bacilli; Caryophanales; Bacillaceae; Bacillus; unclassified Bacillus (in: firmicutes)
Glycoside Hydrolases (GH) in 66 proteins; GlycosylTransferases (GT) in 48 proteins; Polysaccharide Lyases (PL) in 8 proteins; Carbohydrate Esterases (CE) in 13 proteins; Auxiliary Activitys (AA) in 1 proteins; Carbohydrate-Binding Modules (CBM) in 27 proteins

GH1 (6): DI291_13300 [QSF99346.1]; DI291_21390 [QSG00905.1]; DI291_04195 [QSF97594.1]; DI291_21520 [QSG00931.1]; DI291_02335 [QSF97249.1]; DI291_21650 [QSG00946.1]
GH3 (1): DI291_01170 [QSF97037.1]
GH3+CBM92+CBM6 (1): DI291_18535 [QSG00342.1]
GH4 (5): DI291_04790 [QSF97710.1]; DI291_02070 [QSF97196.1]; DI291_0195 [QSF97984.1]; DI291_14505 [QSF99585.1]; DI291_21035 [QSG00834.1]
GH5 (2): DI291_09530 [QSF98623.1]; DI291_09525 [QSF98622.1]
GH5+CBM3 (1): DI291_10740 [QSF98854.1]
GH8 (1): DI291_06835 [QSF98092.1]
GH9+CBM3 (1): DI291_09515 [QSF98620.1]
GH11 (1): DI291_03275 [QSF97430.1]
GH12 (1): DI291_17130 [QSG00112.1]
GH13 (4): DI291_03730 [QSF97511.1]; DI291_03770 [QSF97519.1]; DI291_17115 [QSG00109.1]; DI291_04495 (TreC) [QSF97651.1]
GH16 (1): DI291_15955 [QSF99896.1]
GH18 (2): DI291_02090 [QSF97200.1]; DI291_04440 [QSF97640.1]
GH18+CBM5 (1): DI291_02085 [QSF97199.1]
GH23 (2): DI291_11375 [QSF98978.1]; DI291_06890 [QSF98103.1]
GH26 (1): DI291_04125 [QSF97579.1]
GH28 (1): DI291_18375 [QSG00310.1]
GH30 (1): DI291_18720 [QSG00379.1]
GH31 (2): DI291_18530 [QSG00341.1]; DI291_10895 [QSF98882.1]
GH32 (3): DI291_21425 [QSG00912.1]; DI291_19100 [QSG00452.1]; DI291_20685 [QSG00764.1]
GH32+CBM66 (1): DI291_14790 [QSF99666.1]
GH33 (1): DI291_18320 [QSG00299.1]
GH42 (3): DI291_21960 [QSG01005.1]; DI291_02615 [QSF97303.1]; DI291_07585 [QSF98233.1]
GH43 (3): DI291_07115 [QSF98148.1]; DI291_21670 [QSG00951.1]; DI291_15780 [QSF99862.1]
GH43+CBM6 (1): DI291_18725 [QSG00380.1]
GH43+CBM91 (3): DI291_14770 [QSF99662.1]; DI291_04835 [QSF97719.1]; DI291_04830 [QSF97718.1]
GH48 (1): DI291_09520 [QSF98621.1]
GH51 (1): DI291_15740 [QSF99854.1]
GH53 (1): DI291_21955 [QSG01004.1]
GH65 (1): DI291_03765 [QSF97518.1]
GH68 (1): DI291_19095 [QSG00451.1]
GH73 (2): DI291_0800 [QSG00568.1]; DI291_0760 [QSG00560.1]
GH105 (2): DI291_07530 [QSF98222.1]; DI291_16430 [QSF99989.1]
GH126 (1): DI291_21730 [QSG00959.1]
GH171 (1): DI291_01165 [QSF97036.1]
GT1 (3): DI291_03020 [QSF97384.1]; DI291_09930 [QSF98689.1]; DI291_04705 [QSF97693.1]
GT2 (12): DI291_11150 [QSF98934.1]; DI291_19555 [QSG00539.1]; DI291_18990 [QSG00430.1]; DI291_21745 [QSG00962.1]; DI291_04925 [QSF97737.1]; DI291_0770 [QSG00562.1]; DI291_19000 [QSG00432.1]; DI291_19015 [QSG00435.1]; DI291_04550 [QSF97662.1]; DI291_21305 [QSG00888.1]; DI291_20670 [QSG00761.1]; DI291_21475 [QSG00922.1]
GT4 (12): DI291_16570 [QSG00018.1]; DI291_10970 [QSF98897.1]; DI291_19580 [QSG00544.1]; DI291_19010 [QSG00434.1]; DI291_0735 [QSG00556.1]; DI291_13830 [QSF99452.1]; DI291_0790 [QSG00566.1]; DI291_19550 [QSG00538.1]; DI291_19020 [QSG00436.1]; DI291_11395 [QSF98982.1]; DI291_0795 [QSG00567.1]; DI291_12375 (BshA) [QSF99165.1]
GT4+GT2 (1): DI291_04545 [QSF97661.1]
GT5 (1): DI291_16745 [QSG00053.1]
GT8 (1): DI291_20920 [QSG00811.1]
GT26 (1): DI291_0725 [QSG00554.1]
GT28 (3): DI291_08820 (MurG) [QSF98481.1]; DI291_12100 [QSF99112.1]; DI291_17050 [QSG00096.1]
GT35 (1): DI291_16740 [QSG00052.1]
GT51 (4): DI291_20495 [QSG00726.1]; DI291_12300 [QSF99150.1]; DI291_17510 [QSG00138.1]; DI291_06025 [QSF97930.1]
GT119 (6): DI291_20730 [QSG00773.1]; DI291_20735 [QSG00774.1]; DI291_08815 [QSF98480.1]; DI291_03705 (FtsW) [QSF97506.1]; DI291_08640 [QSF98445.1]; DI291_03700 [QSF97505.1]
GT122 (1): DI291_19005 [QSG00433.1]
GTnc (1): DI291_04540 [QSF97660.1]
PL1 (3): DI291_21180 [QSG00863.1]; DI291_07695 [QSF98254.1]; DI291_15900 [QSF99885.1]
PL3 (1): DI291_19265 [QSG00482.1]
PL9 (1): DI291_10780 [QSF98862.1]
PL11 (2): DI291_07555 [QSF98227.1]; DI291_07570 [QSF98230.1]
PL26 (1): DI291_07590 [QSF98234.1]
CE4 (5): DI291_03725 [QSF97510.1]; DI291_09590 [QSF98635.1]; DI291_04650 (PdaA) [QSF97682.1]; DI291_12710 [QSF99232.1]; DI291_01110 (PdaB) [QSF97030.1]
CE7 (1): DI291_02290 [QSF97240.1]
CE8 (1): DI291_18300 [QSG00296.1]
CE9 (1): DI291_22255 (NagA) [QSG01056.1]
CE12 (4): DI291_07540 [QSF98224.1]; DI291_07580 [QSF98232.1]; DI291_21100 [QSG00847.1]; DI291_07565 [QSF98229.1]
CE14 (1): DI291_12380 (Bshb1) [QSF99166.1]
AA10 (1): DI291_02990 [QSF97378.1]
CBM34+GH13 (1): DI291_03740 [QSF97513.1]
CBM48+GH13 (1): DI291_16760 [QSG00056.1]
CBM50 (5): DI291_12655 [QSF99221.1]; DI291_15390 [QSF99785.1]; DI291_08215 [QSF98361.1]; DI291_07385 [QSF98194.1]; DI291_15240 [QSF99755.1]
CBM50+CBM50 (4): DI291_05600 [QSF97846.1]; DI291_12690 [QSF99228.1]; DI291_11425 [QSF98988.1]; DI291_07235 [QSF98164.1]
CBM50+CBM50+CBM50+CBM50 (1): DI291_11755 [QSF99044.1]
CBM50+CBM50+GH18 (2): DI291_00280 [QSF96887.1]; DI291_09950 [QSF98693.1]
CBM63 (1): DI291_11795 [QSF99051.1]
CBM68+CBM48+GH13 (1): DI291_16310 (PulA) [QSF99967.1]